Disease: Cri-du-Chat syndrome
Species: Mus musculus
Database: Rat Genome Database disease ontology annotations
Description: A syndrome that has material basis in deletion of the end of the chromosome 5 p arm and that is characterized by intellectual disability, delayed development, small head size, low birth weight, weak muscle tone widely set eyes, low-set ears, a small jaw, a rounded face and a high-pitched cry that sounds like that of a cat.
Identifier: DOID:12580
Synonyms: 5p deletion syndrome; 5p minus syndrome; 5p Minus Syndromes; 5p partial monosomy syndrome; 5p Syndrome; 5p- Syndromes
Parent terms: is a chromosomal deletion syndrome; is a intellectual disability; is a Multiple Abnormalities
Evidence codes: ISO sequence orthology

Genes annotated directly (1):
- Tert (telomerase reverse transcriptase): ISO from CTD PMID:12629597
